IMP biosynthesis via de novo pathway in Desulfomicrobium baculatum DSM 4028

Class: Purine metabolism. Proteins placed by automatic annotation (unreviewed entries).

Sub-pathway: N(1)-(5-phospho-D-ribosyl)glycinamide from 5-phospho-alpha-D-ribose 1-diphosphate
Step 1 of 2: amidophosphoribosyltransferase (EC 2.4.2.14). Genes: purF (Dbac_3212, C7LXQ1)
  5-phospho-beta-D-ribosylamine + L-glutamate + diphosphate = 5-phospho-alpha-D-ribose 1-diphosphate + L-glutamine + H2O [RHEA:14905]
Step 2 of 2: phosphoribosylamine--glycine ligase (EC 6.3.4.13). Genes: purD (Dbac_0266, C7LUV9)
  5-phospho-beta-D-ribosylamine + glycine + ATP = N(1)-(5-phospho-beta-D-ribosyl)glycinamide + ADP + phosphate + H(+) [RHEA:17453]

Sub-pathway: N(2)-formyl-N(1)-(5-phospho-D-ribosyl)glycinamide from N(1)-(5-phospho-D-ribosyl)glycinamide (10-formyl THF route)
Step 1 of 1: phosphoribosylglycinamide formyltransferase 1 (EC 2.1.2.2). Genes: purN (Dbac_2448, C7LRL9)
  N(1)-(5-phospho-beta-D-ribosyl)glycinamide + (6R)-10-formyltetrahydrofolate = N(2)-formyl-N(1)-(5-phospho-beta-D-ribosyl)glycinamide + (6S)-5,6,7,8-tetrahydrofolate + H(+) [RHEA:15053]

Sub-pathway: N(2)-formyl-N(1)-(5-phospho-D-ribosyl)glycinamide from N(1)-(5-phospho-D-ribosyl)glycinamide (formate route)
Step 1 of 1: phosphoribosylglycinamide formyltransferase 2 (EC 6.3.1.21). Genes: purT (Dbac_1966, C7LXI3)
  N(1)-(5-phospho-beta-D-ribosyl)glycinamide + formate + ATP = N(2)-formyl-N(1)-(5-phospho-beta-D-ribosyl)glycinamide + ADP + phosphate + H(+) [RHEA:24829]

Sub-pathway: 5-amino-1-(5-phospho-D-ribosyl)imidazole from N(2)-formyl-N(1)-(5-phospho-D-ribosyl)glycinamide
Step 1 of 2: phosphoribosylformylglycinamidine synthase (EC 6.3.5.3). Genes: purL (Dbac_3013, C7LV84)
  N(2)-formyl-N(1)-(5-phospho-beta-D-ribosyl)glycinamide + L-glutamine + ATP + H2O = 2-formamido-N(1)-(5-O-phospho-beta-D-ribosyl)acetamidine + L-glutamate + ADP + phosphate + H(+) [RHEA:17129]
Step 2 of 2: phosphoribosylformylglycinamidine cyclo-ligase (EC 6.3.3.1). Genes: purM (Dbac_0046, C7LSG2)
  2-formamido-N(1)-(5-O-phospho-beta-D-ribosyl)acetamidine + ATP = 5-amino-1-(5-phospho-beta-D-ribosyl)imidazole + ADP + phosphate + H(+) [RHEA:23032]

Sub-pathway: 5-amino-1-(5-phospho-D-ribosyl)imidazole-4-carboxylate from 5-amino-1-(5-phospho-D-ribosyl)imidazole (N5-CAIR route)
Step 1 of 2: 5-(carboxyamino)imidazole ribonucleotide synthase (EC 6.3.4.18). Genes: purK (Dbac_3083, C7LWU8)
  5-amino-1-(5-phospho-beta-D-ribosyl)imidazole + hydrogencarbonate + ATP = 5-carboxyamino-1-(5-phospho-D-ribosyl)imidazole + ADP + phosphate + 2 H(+) [RHEA:19317]
Step 2 of 2: 5-(carboxyamino)imidazole ribonucleotide mutase (EC 5.4.99.18). Genes: purE (Dbac_0265, C7LUV8), purE (Dbac_3084, C7LWU9)
  5-carboxyamino-1-(5-phospho-D-ribosyl)imidazole + H(+) = 5-amino-1-(5-phospho-D-ribosyl)imidazole-4-carboxylate [RHEA:13193]

Sub-pathway: 5-amino-1-(5-phospho-D-ribosyl)imidazole-4-carboxamide from 5-amino-1-(5-phospho-D-ribosyl)imidazole-4-carboxylate
Step 1 of 2: phosphoribosylaminoimidazolesuccinocarboxamide synthase (EC 6.3.2.6). Genes: purC (Dbac_0308, C7LV93)
  5-amino-1-(5-phospho-D-ribosyl)imidazole-4-carboxylate + L-aspartate + ATP = (2S)-2-[5-amino-1-(5-phospho-beta-D-ribosyl)imidazole-4-carboxamido]succinate + ADP + phosphate + 2 H(+) [RHEA:22628]
Step 2 of 2: adenylosuccinate lyase (EC 4.3.2.2). Genes: Dbac_3102 (C7LWW7)
  N(6)-(1,2-dicarboxyethyl)-AMP = fumarate + AMP [RHEA:16853]
  (2S)-2-[5-amino-1-(5-phospho-beta-D-ribosyl)imidazole-4-carboxamido]succinate = 5-amino-1-(5-phospho-beta-D-ribosyl)imidazole-4-carboxamide + fumarate [RHEA:23920]
